Starch and sucrose metabolism in Prolixibacter bellariivorans ATCC BAA 1284
Subsystem of EMBL GEMs Prolixibacter bellariivorans ATCC BAA 1284, a genome-scale metabolic model of Prolixibacter bellariivorans ATCC BAA 1284. It holds 4 reactions and 6 genes.
The model file names no subsystems; reactions are grouped by the subsystem or pathway that their identifiers have in BiGG, VMH, KEGG or MetaCyc, so a group may be only a fragment of its pathway.

1. Beta-glucosidase, EC 3.2.1.74
   H2O + Cellobiose => 2 D-Glucose  (cytosol)
   Genes: WP_025864276.1 or WP_025864387.1

2. Alpha glucosidase, EC 3.2.1.20
   H2O + Maltose => 2 D-Glucose  (cytosol)
   Genes: WP_025863615.1 or WP_051538588.1

3. Maltose phosphorylase, EC 2.4.1.8
   Maltose + Phosphate => D-Glucose + Beta D Glucose 1 phosphate  (cytosol)
   Genes: WP_027585164.1

4. Alpha,alpha-trehalase, EC 3.2.1.28
   H2O + Trehalose => 2 D-Glucose  (extracellular space)
   Genes: WP_025864220.1